UMP biosynthesis via salvage pathway in Aedes aegypti

Class: Pyrimidine metabolism. Proteins placed by automatic annotation (unreviewed entries).

Sub-pathway: UMP from uridine
Step 1 of 1: uridine/cytidine kinase (EC 2.7.1.48). Genes: 5571454 (Q16WT5), 5574636 (A0A1S4FST9)
  uridine + ATP = UMP + ADP + H(+) [RHEA:16825]
  cytidine + ATP = CMP + ADP + H(+) [RHEA:24674]
